Integrated stress response (ISR) signaling pathway - Streptomyces huangiella
KEGG pathway shug04156
Organism: Streptomyces huangiella (Prokaryotes > Bacteria > Actinomycetota > Streptomyces)
Derived from the reference map by orthology, which does not show that the pathway is active here.
Only part of this genome's gene assignments is listed here.
Class: Cellular Processes > Cell growth and death

[Genes]
dnaK (ABVG11_03725): molecular chaperone DnaK [K04043]
dnaK (ABVG11_17915): molecular chaperone DnaK [K04043]
dnaK (ABVG11_32665): molecular chaperone DnaK [K04043]
groL (ABVG11_15710): chaperonin GroEL [K04077; EC 5.6.1.7]
groL (ABVG11_21355): chaperonin GroEL [K04077; EC 5.6.1.7]
groEL (ABVG11_31155): chaperonin GroEL [K04077; EC 5.6.1.7]
